A KEGG organism pathway
Organism: Psychrobacter raelei (Prokaryotes > Bacteria > other Gammaproteobacteria > Psychrobacter)
The steps and any description are KEGG's general ones. This genome's genes are matched to them by orthology.
Only part of this genome's gene assignments is listed here.

Reactions:
* 3-Hydroxyanthranilate => Cinnavalininate. 2 3-Hydroxyanthranilate + 4 Oxygen <=> Cinnavalininate + 2 Superoxide + 2 Hydrogen peroxide + 2 H+ (R02670, EC 1.11.1.6). Catalysed by catalase: MN210_04540.
* 3-Hydroxykynurenamine => 4,8-Dihydroxyquinoline. 3-Hydroxykynurenamine + Oxygen <=> 4,8-Dihydroxyquinoline + Ammonia + Hydrogen peroxide (R04907, EC 1.4.3.4). Catalysed by monoamine oxidase: MN210_16205.
* 2-Oxoadipate => Glutaryl-CoA. 2-Oxoadipate + CoA + NAD+ <=> Glutaryl-CoA + CO2 + NADH + H+ (R01933, EC 1.2.1.-). Catalysed by 2-oxoglutarate dehydrogenase E2 component (dihydrolipoamide succinyltransferase): odhB (MN210_01805).
* Crotonoyl-CoA => (S)-3-Hydroxybutanoyl-CoA. (S)-3-Hydroxybutanoyl-CoA <=> Crotonoyl-CoA + H2O (R03026, EC 4.2.1.17). Catalysed by 3-hydroxyacyl-CoA dehydrogenase / enoyl-CoA hydratase / 3-hydroxybutyryl-CoA epimerase / enoyl-CoA isomerase: fadB (MN210_14460).
* (S)-3-Hydroxybutanoyl-CoA => Acetoacetyl-CoA. (S)-3-Hydroxybutanoyl-CoA + NAD+ <=> Acetoacetyl-CoA + NADH + H+ (R01975, EC 1.1.1.35). Catalysed by 3-hydroxyacyl-CoA dehydrogenase / enoyl-CoA hydratase / 3-hydroxybutyryl-CoA epimerase / enoyl-CoA isomerase: fadB.
* Acetoacetyl-CoA => Acetyl-CoA. 2 Acetyl-CoA <=> CoA + Acetoacetyl-CoA (R00238, EC 2.3.1.9). Catalysed by acetyl-CoA C-acetyltransferase: MN210_07800, MN210_09090, MN210_13900.
* 5-Hydroxykynurenamine => 4,6-Dihydroxyquinoline. 5-Hydroxykynurenamine + H2O + Oxygen <=> 4,6-Dihydroxyquinoline + Ammonia + Hydrogen peroxide + H2O (R04908, EC 1.4.3.4). Catalysed by monoamine oxidase: MN210_16205.
* Serotonin => 5-Hydroxyindoleacetaldehyde. Serotonin + H2O + Oxygen <=> 5-Hydroxyindoleacetaldehyde + Ammonia + Hydrogen peroxide (R02908, EC 1.4.3.4). Catalysed by monoamine oxidase: MN210_16205.
* Tryptamine => Indole-3-acetaldehyde. Tryptamine + H2O + Oxygen <=> Indole-3-acetaldehyde + Ammonia + Hydrogen peroxide (R02173, EC 1.4.3.4). Catalysed by monoamine oxidase: MN210_16205.

This pathway is Tryptophan metabolism - Psychrobacter raelei.
KEGG pathway prae00380
Class: Metabolism > Amino acid metabolism
